Pathway: Metabolism of xenobiotics by cytochrome P450 - Monomorium pharaonis (pharaoh ant)
KEGG pathway mpha00980
Organism: Monomorium pharaonis (pharaoh ant) (Eukaryotes > Animals > Insects > Hymenoptera)
The steps and any description are KEGG's general ones. This genome's genes are matched to them by orthology.
Class: Metabolism > Xenobiotics biodegradation and metabolism

Reactions:
* (1R,2S)-Naphthalene 1,2-oxide => (1R)-Hydroxy-(2R)-glutathionyl-1,2-dihydronaphthalene. (1R,2S)-Naphthalene 1,2-oxide + Glutathione <=> (1R)-Hydroxy-(2R)-glutathionyl-1,2-dihydronaphthalene (R07002, EC 2.5.1.18). Catalysed by glutathione S-transferase: Mgstl (105828786), 105828787, 105830785, 105832929, gfzf (105835644), 105836683, 105838273, 118645400, 118645530, 118645730, 118645731; prostaglandin-H2 D-isomerase / glutathione transferase: 105830829, 105830844, 105832675, GstS1 (105834923), 118644176, 118647048, 118647052.
* 1,2-Dihydronaphthalene-1,2-diol => Naphthalene-1,2-diol. 1,2-Dihydronaphthalene-1,2-diol + NADP+ <=> Naphthalene-1,2-diol + NADPH + H+ (R07015, EC 1.3.1.20). Catalysed by dihydrodiol dehydrogenase / D-xylose 1-dehydrogenase (NADP): 105835107.
* (1S,2R)-Naphthalene 1,2-oxide => (1R)-Glutathionyl-(2R)-hydroxy-1,2-dihydronaphthalene. (1S,2R)-Naphthalene 1,2-oxide + Glutathione <=> (1R)-Glutathionyl-(2R)-hydroxy-1,2-dihydronaphthalene (R07003, EC 2.5.1.18). Catalysed by glutathione S-transferase: Mgstl, 105828787, 105830785, 105832929, gfzf, 105836683, 105838273, 118645400, 118645530, 118645730, 118645731; prostaglandin-H2 D-isomerase / glutathione transferase: 105830829, 105830844, 105832675, GstS1, 118644176, 118647048, 118647052.
* (1S,2R)-Naphthalene 1,2-oxide => (1S)-Hydroxy-(2S)-glutathionyl-1,2-dihydronaphthalene. (1S,2R)-Naphthalene 1,2-oxide + Glutathione <=> (1S)-Hydroxy-(2S)-glutathionyl-1,2-dihydronaphthalene (R07004, EC 2.5.1.18). Catalysed by glutathione S-transferase: Mgstl, 105828787, 105830785, 105832929, gfzf, 105836683, 105838273, 118645400, 118645530, 118645730, 118645731; prostaglandin-H2 D-isomerase / glutathione transferase: 105830829, 105830844, 105832675, GstS1, 118644176, 118647048, 118647052.
* 1-Nitronaphthalene-7,8-oxide => 1-Nitro-7-hydroxy-8-glutathionyl-7,8-dihydronaphthalene. 1-Nitronaphthalene-7,8-oxide + Glutathione <=> 1-Nitro-7-hydroxy-8-glutathionyl-7,8-dihydronaphthalene (R07023, EC 2.5.1.18). Catalysed by glutathione S-transferase: Mgstl, 105828787, 105830785, 105832929, gfzf, 105836683, 105838273, 118645400, 118645530, 118645730, 118645731; prostaglandin-H2 D-isomerase / glutathione transferase: 105830829, 105830844, 105832675, GstS1, 118644176, 118647048, 118647052.
* 1-Nitronaphthalene-7,8-oxide => 1-Nitro-7-glutathionyl-8-hydroxy-7,8-dihydronaphthalene. 1-Nitronaphthalene-7,8-oxide + Glutathione <=> 1-Nitro-7-glutathionyl-8-hydroxy-7,8-dihydronaphthalene (R07024, EC 2.5.1.18). Catalysed by glutathione S-transferase: Mgstl, 105828787, 105830785, 105832929, gfzf, 105836683, 105838273, 118645400, 118645530, 118645730, 118645731; prostaglandin-H2 D-isomerase / glutathione transferase: 105830829, 105830844, 105832675, GstS1, 118644176, 118647048, 118647052.
* 1-Nitronaphthalene-5,6-oxide => 1-Nitro-5-hydroxy-6-glutathionyl-5,6-dihydronaphthalene. 1-Nitronaphthalene-5,6-oxide + Glutathione <=> 1-Nitro-5-hydroxy-6-glutathionyl-5,6-dihydronaphthalene (R07025, EC 2.5.1.18). Catalysed by glutathione S-transferase: Mgstl, 105828787, 105830785, 105832929, gfzf, 105836683, 105838273, 118645400, 118645530, 118645730, 118645731; prostaglandin-H2 D-isomerase / glutathione transferase: 105830829, 105830844, 105832675, GstS1, 118644176, 118647048, 118647052.
* 1-Nitronaphthalene-5,6-oxide => 1-Nitro-5-glutathionyl-6-hydroxy-5,6-dihydronaphthalene. 1-Nitronaphthalene-5,6-oxide + Glutathione <=> 1-Nitro-5-glutathionyl-6-hydroxy-5,6-dihydronaphthalene (R07026, EC 2.5.1.18). Catalysed by glutathione S-transferase: Mgstl, 105828787, 105830785, 105832929, gfzf, 105836683, 105838273, 118645400, 118645530, 118645730, 118645731; prostaglandin-H2 D-isomerase / glutathione transferase: 105830829, 105830844, 105832675, GstS1, 118644176, 118647048, 118647052.
* Bromobenzene-3,4-oxide => 3,4-Dihydro-3-hydroxy-4-S-glutathionyl bromobenzene. Bromobenzene-3,4-oxide + Glutathione <=> 3,4-Dihydro-3-hydroxy-4-S-glutathionyl bromobenzene (R07069, EC 2.5.1.18). Catalysed by glutathione S-transferase: Mgstl, 105828787, 105830785, 105832929, gfzf, 105836683, 105838273, 118645400, 118645530, 118645730, 118645731; prostaglandin-H2 D-isomerase / glutathione transferase: 105830829, 105830844, 105832675, GstS1, 118644176, 118647048, 118647052.
* Bromobenzene-2,3-oxide => 2,3-Dihydro-2-S-glutathionyl-3-hydroxy bromobenzene. Bromobenzene-2,3-oxide + Glutathione <=> 2,3-Dihydro-2-S-glutathionyl-3-hydroxy bromobenzene (R07070, EC 2.5.1.18). Catalysed by glutathione S-transferase: Mgstl, 105828787, 105830785, 105832929, gfzf, 105836683, 105838273, 118645400, 118645530, 118645730, 118645731; prostaglandin-H2 D-isomerase / glutathione transferase: 105830829, 105830844, 105832675, GstS1, 118644176, 118647048, 118647052.
* Benzo[a]pyrene-7,8-dihydrodiol => 7,8-Dihydro-7-hydroxy-8-S-glutathionyl-benzo[a]pyrene. Benzo[a]pyrene-7,8-dihydrodiol + Glutathione <=> 7,8-Dihydro-7-hydroxy-8-S-glutathionyl-benzo[a]pyrene + H2O (R07084, EC 2.5.1.18). Catalysed by glutathione S-transferase: Mgstl, 105828787, 105830785, 105832929, gfzf, 105836683, 105838273, 118645400, 118645530, 118645730, 118645731; prostaglandin-H2 D-isomerase / glutathione transferase: 105830829, 105830844, 105832675, GstS1, 118644176, 118647048, 118647052.
* Benzo[a]pyrene-4,5-oxide => 4,5-Dihydro-4-hydroxy-5-S-glutathionyl-benzo[a]pyrene. Benzo[a]pyrene-4,5-oxide + Glutathione <=> 4,5-Dihydro-4-hydroxy-5-S-glutathionyl-benzo[a]pyrene (R07083, EC 2.5.1.18). Catalysed by glutathione S-transferase: Mgstl, 105828787, 105830785, 105832929, gfzf, 105836683, 105838273, 118645400, 118645530, 118645730, 118645731; prostaglandin-H2 D-isomerase / glutathione transferase: 105830829, 105830844, 105832675, GstS1, 118644176, 118647048, 118647052.
* 2,2-Dichloroacetaldehyde => S-(2,2-Dichloro-1-hydroxy)ethyl glutathione. 2,2-Dichloroacetaldehyde + Glutathione <=> S-(2,2-Dichloro-1-hydroxy)ethyl glutathione (R07091, EC 2.5.1.18). Catalysed by glutathione S-transferase: Mgstl, 105828787, 105830785, 105832929, gfzf, 105836683, 105838273, 118645400, 118645530, 118645730, 118645731; prostaglandin-H2 D-isomerase / glutathione transferase: 105830829, 105830844, 105832675, GstS1, 118644176, 118647048, 118647052.
* 1,1-Dichloroethylene epoxide => 2-(S-Glutathionyl)acetyl chloride. 1,1-Dichloroethylene epoxide + Glutathione <=> 2-(S-Glutathionyl)acetyl chloride + Hydrochloric acid (R07092, EC 2.5.1.18). Catalysed by glutathione S-transferase: Mgstl, 105828787, 105830785, 105832929, gfzf, 105836683, 105838273, 118645400, 118645530, 118645730, 118645731; prostaglandin-H2 D-isomerase / glutathione transferase: 105830829, 105830844, 105832675, GstS1, 118644176, 118647048, 118647052.
* 2-(S-Glutathionyl)acetyl chloride => 2-(S-Glutathionyl)acetyl glutathione. 2-(S-Glutathionyl)acetyl chloride + Glutathione <=> 2-(S-Glutathionyl)acetyl glutathione + Hydrochloric acid (R07094, EC 2.5.1.18). Catalysed by glutathione S-transferase: Mgstl, 105828787, 105830785, 105832929, gfzf, 105836683, 105838273, 118645400, 118645530, 118645730, 118645731; prostaglandin-H2 D-isomerase / glutathione transferase: 105830829, 105830844, 105832675, GstS1, 118644176, 118647048, 118647052.
* Chloroacetyl chloride => S-(2-Chloroacetyl)glutathione. Chloroacetyl chloride + Glutathione <=> S-(2-Chloroacetyl)glutathione + Hydrochloric acid (R07093, EC 2.5.1.18). Catalysed by glutathione S-transferase: Mgstl, 105828787, 105830785, 105832929, gfzf, 105836683, 105838273, 118645400, 118645530, 118645730, 118645731; prostaglandin-H2 D-isomerase / glutathione transferase: 105830829, 105830844, 105832675, GstS1, 118644176, 118647048, 118647052.
* Chloral hydrate => Trichloroethanol. Chloral hydrate + NADH + H+ <=> Trichloroethanol + NAD+ + H2O (R07105, EC 1.1.1.1). Catalysed by S-(hydroxymethyl)glutathione dehydrogenase / alcohol dehydrogenase: Fdh (105831365).
* Trichloroethanol <=> Trichloroethanol glucuronide. Trichloroethanol + UDP-glucuronate <=> Trichloroethanol glucuronide + UDP (R07106, EC 2.4.1.17). Catalysed by glucuronosyltransferase: 105830446, 105831147, 105832153, 105833950, 105833954, 105835919, Ugt50B3 (105839486), 105840147, 114254820, 114255489, 118644526, 118645012, 118645015.
* Trichloroethene => S-(1,2-Dichlorovinyl)glutathione. Trichloroethene + Glutathione <=> S-(1,2-Dichlorovinyl)glutathione + Hydrochloric acid (R07100, EC 2.5.1.18). Catalysed by glutathione S-transferase: Mgstl, 105828787, 105830785, 105832929, gfzf, 105836683, 105838273, 118645400, 118645530, 118645730, 118645731; prostaglandin-H2 D-isomerase / glutathione transferase: 105830829, 105830844, 105832675, GstS1, 118644176, 118647048, 118647052.
* 2-Bromoacetaldehyde => S-(Formylmethyl)glutathione. 2-Bromoacetaldehyde + Glutathione <=> S-(Formylmethyl)glutathione + Hydrobromic acid (R07116, EC 2.5.1.18). Catalysed by glutathione S-transferase: Mgstl, 105828787, 105830785, 105832929, gfzf, 105836683, 105838273, 118645400, 118645530, 118645730, 118645731; prostaglandin-H2 D-isomerase / glutathione transferase: 105830829, 105830844, 105832675, GstS1, 118644176, 118647048, 118647052.
* 1,2-Dibromoethane => Glutathione episulfonium ion. 1,2-Dibromoethane + Glutathione + H+ <=> Glutathione episulfonium ion + 2 Hydrobromic acid (R07113, EC 2.5.1.18). Catalysed by glutathione S-transferase: Mgstl, 105828787, 105830785, 105832929, gfzf, 105836683, 105838273, 118645400, 118645530, 118645730, 118645731; prostaglandin-H2 D-isomerase / glutathione transferase: 105830829, 105830844, 105832675, GstS1, 118644176, 118647048, 118647052.
* Aflatoxin B1-exo-8,9-epoxide => Aflatoxin B1exo-8,9-epoxide-GSH. Aflatoxin B1-exo-8,9-epoxide + Glutathione <=> Aflatoxin B1exo-8,9-epoxide-GSH (R09409, EC 2.5.1.18). Catalysed by glutathione S-transferase: Mgstl, 105828787, 105830785, 105832929, gfzf, 105836683, 105838273, 118645400, 118645530, 118645730, 118645731; prostaglandin-H2 D-isomerase / glutathione transferase: 105830829, 105830844, 105832675, GstS1, 118644176, 118647048, 118647052.
* 4-(N-Nitrosomethylamino)-1-(3-pyridyl)-1-butanone => 4-(Methylnitrosamino)-1-(3-pyridyl)-1-butanol. 4-(N-Nitrosomethylamino)-1-(3-pyridyl)-1-butanone + NADPH + H+ <=> 4-(Methylnitrosamino)-1-(3-pyridyl)-1-butanol + NADP+ (R09420, EC 1.1.1.184). Catalysed by carbonyl reductase 1: 105834151.
* Links 4-(Methylnitrosamino)-1-(3-pyridyl)-1-butanol and 4-(Methylnitrosamino)-1-(3-pyridyl)-1-butanol glucuronide. 4-(Methylnitrosamino)-1-(3-pyridyl)-1-butanol + UDP-glucuronate <=> 4-(Methylnitrosamino)-1-(3-pyridyl)-1-butanol glucuronide + UDP (R09426, EC 2.4.1.17). Catalysed by glucuronosyltransferase: 105830446, 105831147, 105832153, 105833950, 105833954, 105835919, Ugt50B3, 105840147, 114254820, 114255489, 118644526, 118645012, 118645015.
* Links 4-(Methylnitrosamino)-1-(3-pyridyl)-1-butanol and NNAL-N-glucuronide. 4-(Methylnitrosamino)-1-(3-pyridyl)-1-butanol + UDP-glucuronate <=> NNAL-N-glucuronide + UDP (R09427, EC 2.4.1.17). Catalysed by glucuronosyltransferase: 105830446, 105831147, 105832153, 105833950, 105833954, 105835919, Ugt50B3, 105840147, 114254820, 114255489, 118644526, 118645012, 118645015.
